One subsystem of 419474.10 (emmamglass/ProbioticsAndWomensHealth), a genome-scale metabolic model of Brucella haematophila: 11 reactions and 15 genes.
The model file names no subsystems; reactions are grouped by the subsystem or pathway that their identifiers have in BiGG, VMH, KEGG or MetaCyc, so a group may be only a fragment of its pathway.
Gene identifiers with a prefix, such as pdn:HMPREF9137_0302, appear to be sequence matches in KEGG and can belong to other species.

reaction | equation | compartment | EC | gene rule | PMID
Hydroxymethylpyrimidine Kinase (Phosphorylating) | Toxopyrimidine + ATP <=> ADP + H+ + 4-Amino-5-phosphomethyl-2-methylpyrimidine | cytosol | 2.7.1.49 | pdn:HMPREF9137_0302 or oan:Oant_0285 | -
Hydroxymethylpyrimidine Phosphokinase | 4-Amino-5-phosphomethyl-2-methylpyrimidine + ATP <=> 4-Amino-2-methyl-5-diphosphomethylpyrimidine + ADP | cytosol | 2.7.4.7 | pdn:HMPREF9137_0302 or oan:Oant_0285 | -
Tmp-Ppase | H+ + 4-Methyl-5--2-phosphoethyl-thiazole + 4-Amino-2-methyl-5-diphosphomethylpyrimidine <=> PPi + Thiamine phosphate | cytosol | 2.5.1.3 | oan:Oant_0281 or oan:Oant_1208 | -
ATP:thiamin-phosphate phosphotransferase | Thiamine phosphate + ATP => TPP + ADP | cytosol | 2.7.4.16 | dvn:HQ394_00345 | -
Thiamin Diphosphate Phosphohydrolase | H2O + TPP <=> Phosphate + H+ + Thiamine phosphate | cytosol | 3.6.1.15 | psuu:Psuf_007680 | -
Rxnqt-4191.D | H2O + Thiamine phosphate => Thiamin + Phosphate + H+ | cytosol | 3.1.3.-, 3.1.3.100, 3.1.3.2 | bba:Bd3653 or psuu:Psuf_007680 or ops:A8A54_10980 | -
Thiamine Pyrophosphokinase | ATP + Thiamin <=> AMP + TPP + H+ | cytosol | 2.7.6.2 | oan:Oant_1143 | -
glycine oxidase | Glycine => Iminoglycine + 2 H+ | cytosol | 1.4.3.19 | och:CES85_0236 or rhi:NGR_b02920 | -
Thiamin Hydrolase | 4-Methyl-5--2-hydroxyethyl-thiazole + Toxopyrimidine => H2O + Thiamin | cytosol | 3.5.99.2 | oan:Oant_0279 or oan:Oant_0495 | -
Hydroxyethylthiazole Kinase | ATP + 4-Methyl-5--2-hydroxyethyl-thiazole <=> 4-Methyl-5--2-phosphoethyl-thiazole + ADP + H+ | cytosol | 2.7.1.50 | bmet:BMMGA3_07545 | -
1-Deoxy-D-Xylulose-5-Phosphate Synthase | Pyruvate + H+ + Glyceraldehyde3-phosphate => CO2 + 1-deoxy-D-xylulose5-phosphate | cytosol | 2.2.1.7 | oan:Oant_0547 | -

Genes: dvn:HQ394_00345, bba:Bd3653, psuu:Psuf_007680, ops:A8A54_10980, pdn:HMPREF9137_0302, oan:Oant_0285, och:CES85_0236, rhi:NGR_b02920, oan:Oant_0279, oan:Oant_0495, bmet:BMMGA3_07545, oan:Oant_0281, oan:Oant_1208, oan:Oant_0547, oan:Oant_1143

Subsystem: Thiamine metabolism